Ribosome biogenesis in eukaryotes - Gordonia sp. KTR9
KEGG pathway gor03008
Organism: Gordonia sp. KTR9 (Prokaryotes > Bacteria > Actinomycetota > Gordonia)
Derived from the reference map by orthology, which does not show that the pathway is active here.
Class: Genetic Information Processing > Translation

Ribosomes are the cellular factories responsible for making proteins. In eukaryotes, ribosome biogenesis involves the production and correct assembly of four rRNAs and about 80 ribosomal proteins. It requires hundreds of factors not present in the mature particle. In the absence of these proteins, ribosome biogenesis is stalled and cell growth is terminated even under optimal growth conditions. The primary pre-rRNA transcript is assembled into the 90S pre-ribosome, which contains both 40S and 60S assembly factors. Within this complex, the pre-rRNA is cleaved. pre-60S ribosomes are subjected to several sequential processing steps in the nucleoplasm involving numerous assembly intermediates before it is exported to the cytoplasm and matured into the 60S ribosomal subunit. The pre-40S ribosome is matured to the small ribosomal subunit in the cytoplasm by cleavage.

## Genes
* KTR9_2001: ribonuclease III [K03685; EC 3.1.26.3]
* KTR9_1937: Oligoribonuclease (3'->5' exoribonuclease) [K13288; EC 3.1.-.-]
